Organism: Paenibacillus pasadenensis. Proteins placed by automatic annotation (unreviewed entries).

Member: N-acetylglucosaminyldiphosphoundecaprenol N-acetyl-beta-D-mannosaminyltransferase (EC 2.4.1.187). Genes: B8V81_0538 (A0A2N5NDH5)
  UDP-N-acetyl-alpha-D-mannosamine + N-acetyl-alpha-D-glucosaminyl-di-trans,octa-cis-undecaprenyl diphosphate = N-acetyl-beta-D-mannosaminyl-(1->4)-N-acetyl-alpha-D-glucosaminyl di-trans,octa-cis-undecaprenyl diphosphate + UDP + H(+) [RHEA:16053]

Pathway: teichoic acid biosynthesis (cell wall biogenesis) in Paenibacillus pasadenensis.
